RNA polymerase in Olsenella uli DSM 7084

Genome GCF_000143845.1 (Actinomycetota); 6 of 16 orthologous groups present.

- RpoA, DNA-directed RNA polymerase, alpha subunit/40 kD subunit (COG0202): OLSU_RS07900 (WP_013252432.1, 313 aa), OLSU_RS08085 (WP_013252468.1, 1476 aa)
- RpoB, DNA-directed RNA polymerase, beta subunit/140 kD subunit (COG0085): OLSU_RS08090 (WP_013252469.1, 1171 aa)
- RpoC, DNA-directed RNA polymerase, beta' subunit/160 kD subunit (COG0086): OLSU_RS08085 (WP_013252468.1, 1476 aa)
- RpoD, DNA-directed RNA polymerase, sigma subunit (sigma70/sigma32) (COG0568): OLSU_RS05000 (WP_013251860.1, 453 aa)
- RpoE, DNA-directed RNA polymerase specialized sigma subunit, sigma24 family (COG1595): OLSU_RS03790 (WP_013251630.1, 173 aa), OLSU_RS04540 (WP_013251770.1, 215 aa)
- FliA, DNA-directed RNA polymerase specialized sigma subunit (COG1191): OLSU_RS05670 (WP_013251991.1, 276 aa)
Not found in this genome: RpoE (COG3343), RpoEps (COG5503), RpoF (COG1460), RpoN (COG1508), RpoZ (COG1758), RPB5 (COG2012), RPB7 (COG1095), RPB9 (COG1594), RPB11 (COG1761), RPC10 (COG1996)
